Organism: Phaseolus vulgaris
Source: PlantRegMap
Method: promoter motif matches that lie in conserved elements or pass the FunTFBS conservation filter

Targets with a functional binding site (FunTFBS) (8):
Phvul.002G292600 Phvul.003G175100 Phvul.003G211800 Phvul.006G026900 Phvul.006G092700 Phvul.008G090500 Phvul.009G048700 Phvul.010G072100

Targets with a motif in a conserved element (16):
Phvul.011G019400, Phvul.001G018200, Phvul.007G270700, Phvul.003G016100, Phvul.011G048900, Phvul.001G140500, Phvul.008G111100, Phvul.009G110900, Phvul.007G096400, Phvul.009G181000, Phvul.009G105400, Phvul.005G057600, Phvul.007G212000, Phvul.003G182800, Phvul.008G214600, Phvul.007G207600

Regulon: Phvul.010G056000 targets
